IMP biosynthesis via de novo pathway in Phytophthora infestans T30-4

Class: Purine metabolism. Proteins placed by automatic annotation (unreviewed entries).

Sub-pathway: 5-amino-1-(5-phospho-D-ribosyl)imidazole-4-carboxylate from 5-amino-1-(5-phospho-D-ribosyl)imidazole (carboxylase route)
Step 1 of 1: phosphoribosylaminoimidazole carboxylase (EC 4.1.1.21). Genes: PITG_09726 (D0NCN7)
  5-amino-1-(5-phospho-D-ribosyl)imidazole-4-carboxylate + H(+) = 5-amino-1-(5-phospho-beta-D-ribosyl)imidazole + CO2 [RHEA:10792]

Sub-pathway: 5-amino-1-(5-phospho-D-ribosyl)imidazole-4-carboxamide from 5-amino-1-(5-phospho-D-ribosyl)imidazole-4-carboxylate
Step 1 of 2: phosphoribosylaminoimidazolesuccinocarboxamide synthase (EC 6.3.2.6). Genes: PITG_09533 (D0NC79), PITG_09536 (D0NC82)
  5-amino-1-(5-phospho-D-ribosyl)imidazole-4-carboxylate + L-aspartate + ATP = (2S)-2-[5-amino-1-(5-phospho-beta-D-ribosyl)imidazole-4-carboxamido]succinate + ADP + phosphate + 2 H(+) [RHEA:22628]
Step 2 of 2: adenylosuccinate lyase (EC 4.3.2.2). Genes: PITG_17983 (D0NXF2)
  (2S)-2-[5-amino-1-(5-phospho-beta-D-ribosyl)imidazole-4-carboxamido]succinate = 5-amino-1-(5-phospho-beta-D-ribosyl)imidazole-4-carboxamide + fumarate [RHEA:23920]
  N(6)-(1,2-dicarboxyethyl)-AMP = fumarate + AMP [RHEA:16853]

Sub-pathway: N(1)-(5-phospho-D-ribosyl)glycinamide from 5-phospho-alpha-D-ribose 1-diphosphate
Step 1 of 2: amidophosphoribosyltransferase (EC 2.4.2.14). Genes: PITG_03493 (D0MXR4)
  5-phospho-beta-D-ribosylamine + L-glutamate + diphosphate = 5-phospho-alpha-D-ribose 1-diphosphate + L-glutamine + H2O [RHEA:14905]

Not placed at a step:
Other members. Genes: PITG_00430 (D0MQS6), PITG_00571 (D0MR53), PITG_11457 (D0NIT8), PITG_12300 (D0NJJ2)
